Mylk3
Organism: Rattus norvegicus (translated from human by orthology)
Identifier: E9PT87
Protein name: Myosin light chain kinase 3

Regulation collected from pathway and interaction resources:
1. Signalling regulators without a cited paper, each inhibits Mylk3: A0A8I6A2T9, A6HPB6, Pak2, Pak3, Pak4, Pak5 [Wang]
2. Signalling regulators without a cited paper, each activates Mylk3: A0A8I6B409, Calm1, Calm2, Calm2-ps2, Calml3 [Wang]